A KEGG organism pathway
Organism: Selaginella moellendorffii (Eukaryotes > Plants > other Vascular plants > Ferns)
Genes are placed on KEGG's reference pathway by orthology. The organism may not use every step.

Reactions:
- L-Aspartate => 4-Phospho-L-aspartate. ATP + L-Aspartate <=> ADP + 4-Phospho-L-aspartate (R00480, EC 2.7.2.4). Catalysed by aspartate kinase: SELMODRAFT_142417, SELMODRAFT_162121; bifunctional aspartokinase / homoserine dehydrogenase 1: SELMODRAFT_267519, SELMODRAFT_80442.
- Sulfate => Adenylyl sulfate. ATP + Sulfate <=> Diphosphate + Adenylyl sulfate (R00529, EC 2.7.7.4). Catalysed by 3'-phosphoadenosine 5'-phosphosulfate synthase: SELMODRAFT_175202, SELMODRAFT_406755.
- Pyruvate + L-Aspartate 4-semialdehyde => (2S,4S)-4-Hydroxy-2,3,4,5-tetrahydrodipicolinate. L-Aspartate 4-semialdehyde + Pyruvate <=> (2S,4S)-4-Hydroxy-2,3,4,5-tetrahydrodipicolinate + H2O (R10147, EC 4.3.3.7). Catalysed by 4-hydroxy-tetrahydrodipicolinate synthase: SELMODRAFT_117275, SELMODRAFT_179125.
- (2S,4S)-4-Hydroxy-2,3,4,5-tetrahydrodipicolinate => 2,3,4,5-Tetrahydrodipicolinate. 2,3,4,5-Tetrahydrodipicolinate + NAD+ + H2O <=> (2S,4S)-4-Hydroxy-2,3,4,5-tetrahydrodipicolinate + NADH + H+ (R04198, EC 1.17.1.8). Catalysed by 4-hydroxy-tetrahydrodipicolinate reductase: SELMODRAFT_108503, SELMODRAFT_168311.
- (2S,4S)-4-Hydroxy-2,3,4,5-tetrahydrodipicolinate => 2,3,4,5-Tetrahydrodipicolinate. 2,3,4,5-Tetrahydrodipicolinate + NADP+ + H2O <=> (2S,4S)-4-Hydroxy-2,3,4,5-tetrahydrodipicolinate + NADPH + H+ (R04199, EC 1.17.1.8). Catalysed by 4-hydroxy-tetrahydrodipicolinate reductase: SELMODRAFT_108503, SELMODRAFT_168311.

Other genes on the map:
- SELMODRAFT_145440: hypothetical protein [K00133; EC 1.2.1.11]
- SELMODRAFT_93675: hypothetical protein [K00133; EC 1.2.1.11]

The pathway described above: Monobactam biosynthesis - Selaginella moellendorffii
KEGG pathway smo00261
Class: Metabolism > Biosynthesis of other secondary metabolites

Monobactams are beta-lactam antibiotics containing a monocyclic beta-lactam nucleus, which is structurally different from penicillin and cephalosporin core structures with another fused ring. This diagram shows biosynthesis of nocardicin A, a naturally occurring monobactam, via the pentapeptide formed by condensation of L-4-hydroxyphenylglycine (L-pHPG), L-arginine and L-serine. Other naturally occurring monobactams are also shown but the biosynthetic pathway is not yet fully characterized. Sulfazecin and other 3-aminomonobactamic acid derivatives are derived from serine or threonine, and tabtoxinine-beta-lactam is a phytotoxin. Aztreonam, a synthetic monobactam originally isolated as SQ 26,180 from Chromobacterium violaceum, is the first clinically used monobactam.
